A KEGG organism pathway
Organism: Acanthaster planci (crown-of-thorns starfish) (Eukaryotes > Animals > other Deuterostomes > Echinoderms)
Genes are placed on KEGG's reference pathway by orthology. The organism may not use every step.

[Reaction sequence 1]
1. Tetrahydrofolate <=> 5,10-Methylenetetrahydrofolate. 5,10-Methylenetetrahydrofolate + Glycine + H2O <=> Tetrahydrofolate + L-Serine (R00945, EC 2.1.2.1). Catalysed by glycine hydroxymethyltransferase: shmt2 (110974813), shmt1 (110981806).
2. 5,10-Methylenetetrahydrofolate <=> 5,10-Methenyltetrahydrofolate. 5,10-Methylenetetrahydrofolate + NADP+ <=> 5,10-Methenyltetrahydrofolate + NADPH (R01220, EC 1.5.1.5). Catalysed by methylenetetrahydrofolate dehydrogenase (NADP+) / methenyltetrahydrofolate cyclohydrolase / formyltetrahydrofolate synthetase: mthfd1 (110975175). Alternatively: 5,10-Methylenetetrahydrofolate + NAD+ <=> 5,10-Methenyltetrahydrofolate + NADH (R01218, EC 1.5.1.15). Catalysed by methylenetetrahydrofolate dehydrogenase(NAD+) / 5,10-methenyltetrahydrofolate cyclohydrolase: 110973624.
3. 5,10-Methenyltetrahydrofolate <=> 10-Formyltetrahydrofolate. 5,10-Methenyltetrahydrofolate + H2O <=> 10-Formyltetrahydrofolate + H+ (R01655, EC 3.5.4.9). Catalysed by methylenetetrahydrofolate dehydrogenase (NADP+) / methenyltetrahydrofolate cyclohydrolase / formyltetrahydrofolate synthetase: mthfd1; methylenetetrahydrofolate dehydrogenase(NAD+) / 5,10-methenyltetrahydrofolate cyclohydrolase: 110973624.
4. 10-Formyltetrahydrofolate <=> Tetrahydrofolate. Tetrahydrofolate + Formate + ATP <=> ADP + Orthophosphate + 10-Formyltetrahydrofolate (R00943, EC 6.3.4.3). Catalysed by methylenetetrahydrofolate dehydrogenase (NADP+) / methenyltetrahydrofolate cyclohydrolase / formyltetrahydrofolate synthetase: mthfd1.

[Reaction sequence 2]
1. L-Methionine => S-Adenosyl-L-methionine. Orthophosphate + Diphosphate + S-Adenosyl-L-methionine <=> ATP + L-Methionine + H2O (R00177, EC 2.5.1.6). Catalysed by S-adenosylmethionine synthetase: 110982476, mat2b (110984448).
2. S-Adenosyl-L-methionine => S-Adenosyl-L-homocysteine. S-Adenosyl-L-methionine + DNA cytosine <=> S-Adenosyl-L-homocysteine + 5-Methylcytosine in DNA (R04858, EC 2.1.1.37). Catalysed by DNA (cytosine-5)-methyltransferase 1: dnmt1 (110981385).
3. S-Adenosyl-L-homocysteine => L-Homocysteine. S-Adenosyl-L-homocysteine + H2O <=> Adenosine + L-Homocysteine (R00192, EC 3.13.2.1). Catalysed by adenosylhomocysteinase: ahcy (110980116), 110983328.
4. L-Serine + L-Homocysteine => L-Cystathionine. L-Serine + L-Homocysteine <=> L-Cystathionine + H2O (R01290, EC 4.2.1.22). Catalysed by cystathionine beta-synthase: LOC110986482 (110986482), LOC110986497 (110986497).

[Reaction sequence 3]
1. Choline => Betaine aldehyde. Choline + Acceptor <=> Betaine aldehyde + Reduced acceptor (R01025, EC 1.1.99.1). Catalysed by choline dehydrogenase: 110978694.
2. Betaine aldehyde => Betaine. Betaine aldehyde + NAD+ + H2O <=> Betaine + NADH + 2 H+ (R02565, EC 1.2.1.8). Catalysed by aldehyde dehydrogenase family 7 member A1: aldh7a1 (110981183). Alternatively: Betaine aldehyde + NADP+ + H2O <=> Betaine + NADPH + 2 H+ (R02566, EC 1.2.1.8). Catalysed by aldehyde dehydrogenase family 7 member A1: aldh7a1.

[Reaction sequence 4]
1. Betaine => N,N-Dimethylglycine. Betaine + L-Homocysteine <=> N,N-Dimethylglycine + L-Methionine (R02821, EC 2.1.1.5). Catalysed by betaine-homocysteine S-methyltransferase: LOC110974267 (110974267), LOC110984631 (110984631), LOC110984637 (110984637), 110984652, LOC110984655 (110984655), LOC110984668 (110984668), LOC110984669 (110984669), LOC110984679 (110984679), LOC110986934 (110986934), LOC110987105 (110987105), LOC110988857 (110988857), 110990180.
2. N,N-Dimethylglycine => Sarcosine. N,N-Dimethylglycine + Tetrahydrofolate + Electron-transferring flavoprotein <=> Sarcosine + 5,10-Methylenetetrahydrofolate + Reduced electron-transferring flavoprotein (R01565, EC 1.5.8.4). Catalysed by dimethylglycine dehydrogenase: 110987881, 110988117, 110988587.
3. Sarcosine => Glycine. Sarcosine + Tetrahydrofolate + Electron-transferring flavoprotein <=> Glycine + 5,10-Methylenetetrahydrofolate + Reduced electron-transferring flavoprotein (R00611, EC 1.5.8.3). Catalysed by sarcosine dehydrogenase: sardh (110984820).

[Further reactions]
- L-Cystathionine => L-Cysteine. L-Cystathionine + H2O <=> L-Cysteine + Ammonia + 2-Oxobutanoate (R01001, EC 4.4.1.1). Catalysed by cystathionine gamma-lyase: cth (110977442).
- 5-Methyltetrahydrofolate <=> Tetrahydrofolate. 5-Methyltetrahydrofolate + L-Homocysteine <=> Tetrahydrofolate + L-Methionine (R00946, EC 2.1.1.13). Catalysed by 5-methyltetrahydrofolate--homocysteine methyltransferase: 110979637.
- Tetrahydrofolate <=> 5,10-Methylenetetrahydrofolate. [Protein]-S8-aminomethyldihydrolipoyllysine + Tetrahydrofolate <=> Dihydrolipoylprotein + 5,10-Methylenetetrahydrofolate + Ammonia (R04125, EC 2.1.2.10). Catalysed by glycine cleavage system T protein (aminomethyltransferase): amt (110986387).
- 5,10-Methylenetetrahydrofolate => 5-Methyltetrahydrofolate. 5-Methyltetrahydrofolate + NADP+ <=> 5,10-Methylenetetrahydrofolate + NADPH + H+ (R01224, EC 1.5.1.53). Catalysed by methylenetetrahydrofolate reductase (NADPH): LOC110979147 (110979147).
- 5,10-Methylenetetrahydrofolate <=> Dihydrofolate. dUMP + 5,10-Methylenetetrahydrofolate <=> Dihydrofolate + dTMP (R02101, EC 2.1.1.45). Catalysed by thymidylate synthase: tyms (110975431).
- 5,10-Methenyltetrahydrofolate => Folinic acid. Folinic acid <=> 5,10-Methenyltetrahydrofolate + H2O (R02300, EC 2.1.2.10). Catalysed by glycine cleavage system T protein (aminomethyltransferase): amt.
- Folinic acid => 5,10-Methenyltetrahydrofolate. ATP + Folinic acid + H+ <=> ADP + Orthophosphate + 5,10-Methenyltetrahydrofolate (R02301, EC 6.3.3.2). Catalysed by 5-formyltetrahydrofolate cyclo-ligase: mthfs (110987333).
- 5,10-Methenyltetrahydrofolate <=> 5-Formiminotetrahydrofolate. 5-Formiminotetrahydrofolate + H+ <=> 5,10-Methenyltetrahydrofolate + Ammonia (R02302, EC 4.3.1.4). Catalysed by glutamate formiminotransferase / formiminotetrahydrofolate cyclodeaminase: ftcd (110973508).
- 5-Formiminotetrahydrofolate <=> Tetrahydrofolate. 5-Formiminotetrahydrofolate + L-Glutamate <=> Tetrahydrofolate + N-Formimino-L-glutamate (R02287, EC 2.1.2.5). Catalysed by glutamate formiminotransferase / formiminotetrahydrofolate cyclodeaminase: ftcd.
- 5,10-Methenyltetrahydrofolate => Tetrahydrofolate. 5'-Phosphoribosylglycinamide + 5,10-Methenyltetrahydrofolate + H2O <=> 5'-Phosphoribosyl-N-formylglycinamide + Tetrahydrofolate (R04326, EC 2.1.2.2). Catalysed by phosphoribosylamine--glycine ligase / phosphoribosylglycinamide formyltransferase / phosphoribosylformylglycinamidine cyclo-ligase: gart (110974915).
- Folinic acid => Tetrahydrofolate. Folinic acid + L-Glutamate <=> Tetrahydrofolate + N-Formyl-L-glutamate (R03189, EC 2.1.2.5). Catalysed by glutamate formiminotransferase / formiminotetrahydrofolate cyclodeaminase: ftcd.
- 10-Formyltetrahydrofolate => Tetrahydrofolate. 10-Formyltetrahydrofolate + NADP+ + H2O <=> Tetrahydrofolate + CO2 + NADPH + H+ (R00941, EC 1.5.1.6). Catalysed by formyltetrahydrofolate dehydrogenase: 110988231.
- 10-Formyltetrahydrofolate <=> Tetrahydrofolate. 10-Formyltetrahydrofolate + 5'-Phosphoribosylglycinamide <=> Tetrahydrofolate + 5'-Phosphoribosyl-N-formylglycinamide (R04325, EC 2.1.2.2). Catalysed by phosphoribosylamine--glycine ligase / phosphoribosylglycinamide formyltransferase / phosphoribosylformylglycinamidine cyclo-ligase: gart.
- 10-Formyltetrahydrofolate <=> Tetrahydrofolate. 10-Formyltetrahydrofolate + 1-(5'-Phosphoribosyl)-5-amino-4-imidazolecarboxamide <=> Tetrahydrofolate + 1-(5'-Phosphoribosyl)-5-formamido-4-imidazolecarboxamide (R04560, EC 2.1.2.3). Catalysed by phosphoribosylaminoimidazolecarboxamide formyltransferase / IMP cyclohydrolase: atic (110974587).
- Glycine + S-Adenosyl-L-methionine => Sarcosine + S-Adenosyl-L-homocysteine. S-Adenosyl-L-methionine + Glycine <=> S-Adenosyl-L-homocysteine + Sarcosine (R00367, EC 2.1.1.20). Catalysed by glycine N-methyltransferase: 110974275, 110981790.
- L-Homocysteine => L-Methionine. S-Methyl-L-methionine + L-Homocysteine <=> 2 L-Methionine (R11063, EC 2.1.1.10). Catalysed by homocysteine S-methyltransferase: LOC110987963 (110987963), LOC110987976 (110987976).

[Other genes on the map]
- gldc (110977417): glycine dehydrogenase (decarboxylating), mitochondrial-like [K00281; EC 1.4.4.2]
- dld (110983680): dihydrolipoyl dehydrogenase, mitochondrial-like [K00382; EC 1.8.1.4]
- gcsh (110981338): uncharacterized protein LOC110981338 isoform X1 [K02437]

This pathway is One carbon pool by folate - Acanthaster planci (crown-of-thorns starfish).
KEGG pathway aplc00670
Class: Metabolism > Metabolism of cofactors and vitamins

[Modules complete in this genome]
- Methionine degradation (M00035)
- C1-unit interconversion, eukaryotes (M00141)
- Cysteine biosynthesis, homocysteine + serine => cysteine (M00338)
- Betaine biosynthesis, choline => betaine (M00555)
- Glycine cleavage system (M00621)
- Betaine metabolism, animals, betaine => glycine (M00974)
